Ligases: forming carbon-nitrogen bonds (EC 6.3) in the metabolic network rhea_MYCPN of Mycoplasma pneumoniae (strain ATCC 29342 / M129 / Subtype 1) (Mycoplasmoides pneumoniae)

- 5-formyltetrahydrofolate cyclo-ligase: (6S)-5-formyl-5,6,7,8-tetrahydrofolate + ATP <=> ADP + (6R)-5,10-methenyltetrahydrofolate + phosphate [generic compartment 1]. Genes: H91_orf164. EC 6.3.3.2
- asparaginyl-tRNA synthase (glutamine-hydrolyzing): L-aspartyl-tRNA(Asn) + ATP + L-glutamine + H2O <=> ADP + L-glutamate + L-Asparaginyl-tRNA(Asn) + phosphate [generic compartment 1]. Genes: MP593. EC 6.3.5.6
- glutaminyl-tRNA synthase (glutamine-hydrolyzing): L-glutamyl-tRNA(Gln) + ATP + L-glutamine + H2O <=> ADP + L-glutamate + L-Glutaminyl-tRNA(Gln) + phosphate [generic compartment 1]. Genes: MP594 or MP593. EC 6.3.5.7
- tRNA(Ile)-lysidine synthetase: cytidine(34) in tRNA(Ile2) + L-lysine + ATP <=> lysidine(34) in tRNA(Ile2) + diphosphate + AMP [generic compartment 1]. Genes: MP609. EC 6.3.4.19
- lipoate--protein ligase: L-lysyl-[lipoyl-carrier protein] + ATP + (R)-lipoate <=> N(6)-[(R)-lipoyl]-L-lysyl-[lipoyl-carrier protein] + diphosphate + AMP [generic compartment 1]. Genes: MP449. EC 6.3.1.20
- NAD(+) synthase: deamido-NAD(+) + ATP + NH4(+) <=> diphosphate + NAD(+) + AMP + H(+) [generic compartment 1]. Genes: MP280. EC 6.3.1.5
